Nitrogen metabolism - Parabacteroides absconsus
KEGG pathway pabc00910
Organism: Parabacteroides absconsus (Prokaryotes > Bacteria > Bacteroidota > Parabacteroides)
Projected from a reference pathway through KEGG orthologs, so not all of it need apply to this organism.
Only part of this genome's gene assignments is listed here.
Class: Metabolism > Energy metabolism

[Reactions]
* Nitrite => Ammonia. Ammonia + 2 H2O + 6 Ferricytochrome c <=> Nitrite + 6 Ferrocytochrome c + 6 H+ (R05712, EC 1.7.2.2). Catalysed by nitrite reductase (cytochrome c-552): nrfA (NEE14_004995); cytochrome c nitrite reductase small subunit: nrfH (NEE14_005000).
* L-Glutamate <=> Ammonia. L-Glutamate + NADP+ + H2O <=> 2-Oxoglutarate + Ammonia + NADPH + H+ (R00248, EC 1.4.1.13). Catalysed by glutamate synthase (NADPH) large chain: gltB (NEE14_004810).
* L-Glutamine => L-Glutamate. 2 L-Glutamate + NADP+ <=> L-Glutamine + 2-Oxoglutarate + NADPH + H+ (R00114, EC 1.4.1.13). Catalysed by glutamate synthase (NADPH) large chain: gltB.
* Hydroxylamine => Ammonia. Ammonia + NAD+ + H2O <=> Hydroxylamine + NADH + H+ (R00143, EC 1.7.99.1). Catalysed by hydroxylamine reductase: hcp (NEE14_004630).
